RNA polymerase in Candidatus Saccharibacteria bacterium oral taxon 488 AC001

Genome GCA_005697215.1 (Other_Bacteria); 4 of 16 orthologous groups present.

- RpoA, DNA-directed RNA polymerase, alpha subunit/40 kD subunit (COG0202): FBF24_02130 (QCT40682.1, 305 aa)
- RpoB, DNA-directed RNA polymerase, beta subunit/140 kD subunit (COG0085): FBF24_02320 (QCT40718.1, 1122 aa)
- RpoC, DNA-directed RNA polymerase, beta' subunit/160 kD subunit (COG0086): FBF24_02315 (QCT40717.1, 1282 aa)
- RpoD, DNA-directed RNA polymerase, sigma subunit (sigma70/sigma32) (COG0568): FBF24_00340 (QCT40354.1, 321 aa), FBF24_01420 (QCT40551.1, 351 aa)
Not found in this genome: RpoE (COG1595), RpoE (COG3343), RpoEps (COG5503), RpoF (COG1460), RpoN (COG1508), RpoZ (COG1758), FliA (COG1191), RPB5 (COG2012), RPB7 (COG1095), RPB9 (COG1594), RPB11 (COG1761), RPC10 (COG1996)
